A KEGG organism pathway
Organism: Staphylococcus cohnii (Prokaryotes > Bacteria > Bacilli > Staphylococcus)
Derived from the reference map by orthology, which does not show that the pathway is active here.
Only part of this genome's gene assignments is listed here.

## Reactions
* Chloroacetaldehyde => Chloroacetic acid. Chloroacetaldehyde + NAD+ + H2O <=> Chloroacetic acid + NADH + H+ (R05286, EC 1.2.1.3). Catalysed by aldehyde dehydrogenase (NAD+): BZ166_02825, BZ166_05475.
* Chloroacetic acid => Glycolate. Chloroacetic acid + H2O <=> Glycolate + Hydrochloric acid (R05287, EC 3.8.1.2). Catalysed by 2-haloacid dehalogenase: BZ166_06410.
* trans-3-Chloroallyl aldehyde => trans-3-Chloroacrylic acid. trans-3-Chloroallyl aldehyde + H2O <=> trans-3-Chloroacrylic acid + 2 H+ (R05237, EC 1.2.1.3). Catalysed by aldehyde dehydrogenase (NAD+): BZ166_02825, BZ166_05475.
* cis-3-Chloroallyl aldehyde => cis-3-Chloroacrylic acid. cis-3-Chloroallyl aldehyde + H2O <=> cis-3-Chloroacrylic acid + 2 H+ (R05238, EC 1.2.1.3). Catalysed by aldehyde dehydrogenase (NAD+): BZ166_02825, BZ166_05475.

Name of this pathway: Chloroalkane and chloroalkene degradation - Staphylococcus cohnii
KEGG pathway scoh00625
Class: Metabolism > Xenobiotics biodegradation and metabolism
